AGORA2 Ralstonia sp 5 2 56FAA: Fructose and mannose metabolism
Organism: Ralstonia sp 5 2 56FAA
6 reactions and 10 genes.

- D-Fructose 1-phosphate <-> Dihydroxyacetone phosphate + D-Glyceraldehyde in the cytosol. D-Fructose 1-Phosphate D-Glyceraldehyde-3-Phosphate-Lyase (EC 4.1.2.13), encoded by HMPREF0989_RS05580.
- ATP + D-Fructose -> ADP + D-Fructose 6-phosphate + H+ in the cytosol. Hexokinase (D-Fructose:ATP) (EC 2.7.1.1, 2.7.1.4), encoded by HMPREF0989_RS14470.
- D-Mannose 6-phosphate <-> D-Fructose 6-phosphate in the cytosol. Mannose-6-Phosphate Isomerase (EC 5.3.1.8), encoded by HMPREF0989_RS05875 or HMPREF0989_RS15965 or HMPREF0989_RS10330 or HMPREF0989_RS01720 or HMPREF0989_RS10085.
- GDP + H+ + D-Mannose 1-phosphate -> GDP-alpha-D-mannose(2-) + phosphate in the cytosol. Mannose-1-Phosphate Guanylyltransferase (GDP) (EC 2.7.7.22), encoded by HMPREF0989_RS15965.
- GDP-alpha-D-mannose(2-) -> GDP-4-dehydro-6-deoxy-alpha-D-mannose(2-) + H2O in the cytosol. GDP-D-Mannose Dehydratase (EC 4.2.1.47), encoded by HMPREF0989_RS15995 or HMPREF0989_RS16000.
- D-Mannose 1-phosphate <-> D-Mannose 6-phosphate in the cytosol. Phosphomannomutase (EC 5.4.2.8), encoded by HMPREF0989_RS04810.

Genes: HMPREF0989_RS05580, HMPREF0989_RS15995, HMPREF0989_RS16000, HMPREF0989_RS14470, HMPREF0989_RS15965, HMPREF0989_RS05875, HMPREF0989_RS10330, HMPREF0989_RS01720, HMPREF0989_RS10085, HMPREF0989_RS04810